One subsystem of EMBL GEMs Persephonella marina EX H1, a genome-scale metabolic model of Persephonella marina EX H1: 3 reactions and 3 genes.
The model file names no subsystems; reactions are grouped by the subsystem or pathway that their identifiers have in BiGG, VMH, KEGG or MetaCyc, so a group may be only a fragment of its pathway.

reaction | equation | compartment | EC | gene rule | PMID
Adenylate kinase (Inorganic triphosphate) | AMP + Inorganic triphosphate <=> ADP + Diphosphate | cytosol | 2.7.4.3 | WP_012675745.1 | -
CTP synthase  NH3 | ATP + Ammonium + UTP => ADP + CTP + 2 H+ + Phosphate | cytosol | 6.3.4.2 | WP_012675619.1 | -
5-Methylcytosine aminohydrolase | H+ + H2O + 5-Methylcytosine <=> Ammonium + Thymine | cytosol | 3.5.4.1 | WP_012676053.1 | -

Subsystem: Nucleotide Metabolism